L-leucine biosynthesis in Planktothrix paucivesiculata PCC 9631

Class: Amino-acid biosynthesis. Proteins placed by automatic annotation (unreviewed entries).

Sub-pathway: L-leucine from 3-methyl-2-oxobutanoate
Step 1 of 4: 2-isopropylmalate synthase (EC 2.3.3.13). Genes: leuA (PL9631_440053, A0A7Z9BS89)
  3-methyl-2-oxobutanoate + acetyl-CoA + H2O = (2S)-2-isopropylmalate + CoA + H(+) [RHEA:21524]
Step 2 of 4: 3-isopropylmalate dehydratase (EC 4.2.1.33). Genes: leuD (PL9631_110067, A0A7Z9BI94), leuC (PL9631_110068, A0A7Z9DWC9)
  (2R,3S)-3-isopropylmalate = (2S)-2-isopropylmalate [RHEA:32287]
Step 3 of 4: 3-isopropylmalate dehydrogenase (EC 1.1.1.85). Genes: leuB (PL9631_490045, A0A7Z9E0K8)
  (2R,3S)-3-isopropylmalate + NAD(+) = 4-methyl-2-oxopentanoate + CO2 + NADH [RHEA:32271]
Step 4 of 4: branched-chain-amino-acid transaminase (EC 2.6.1.42). Genes: ilvE (PL9631_570005, A0A7Z9E0K5)
  L-leucine + 2-oxoglutarate = 4-methyl-2-oxopentanoate + L-glutamate [RHEA:18321]
  L-isoleucine + 2-oxoglutarate = (S)-3-methyl-2-oxopentanoate + L-glutamate [RHEA:24801]
  L-valine + 2-oxoglutarate = 3-methyl-2-oxobutanoate + L-glutamate [RHEA:24813]
